AMP biosynthesis via de novo pathway in Nitrospina gracilis 3/211

Class: Purine metabolism. Proteins placed by automatic annotation (unreviewed entries).

Sub-pathway: AMP from IMP
Step 1 of 2: adenylosuccinate synthase (EC 6.3.4.4). Genes: purA (NITGR_1010019, M1Z8F6)
  IMP + L-aspartate + GTP = N(6)-(1,2-dicarboxyethyl)-AMP + GDP + phosphate + 2 H(+) [RHEA:15753]
Step 2 of 2: adenylosuccinate lyase (EC 4.3.2.2). Genes: purB (NITGR_90061, M1YN46)
  (2S)-2-[5-amino-1-(5-phospho-beta-D-ribosyl)imidazole-4-carboxamido]succinate = 5-amino-1-(5-phospho-beta-D-ribosyl)imidazole-4-carboxamide + fumarate [RHEA:23920]
  N(6)-(1,2-dicarboxyethyl)-AMP = fumarate + AMP [RHEA:16853]
